Pathway: Acarbose and validamycin biosynthesis - Lactococcus allomyrinae
KEGG pathway lact00525
Organism: Lactococcus allomyrinae (Prokaryotes > Bacteria > Bacilli > Lactococcus)
Derived from the reference map by orthology, which does not show that the pathway is active here.
Class: Metabolism > Biosynthesis of other secondary metabolites

Reactions:
D-Glucose 1-phosphate => dTDP-glucose. dTTP + D-Glucose 1-phosphate <=> Diphosphate + dTDP-glucose (R02328, EC 2.7.7.24). Catalysed by glucose-1-phosphate thymidylyltransferase: rfbA (D7I46_11115).
dTDP-glucose => dTDP-4-oxo-6-deoxy-D-glucose. dTDP-glucose <=> dTDP-4-oxo-6-deoxy-D-glucose + H2O (R06513, EC 4.2.1.46). Catalysed by dTDP-glucose 4,6-dehydratase: rfbB (D7I46_11130).
